Photosynthesis > photophosphorylation > ATP synthase complex > peripheral CF1 subcomplex > subunit epsilon
Lotus japonicus, MapMan bin assignment (PLAZA 5.0)

Identifier: 1.1.9.2.5
Parent bin: Photosynthesis > photophosphorylation > ATP synthase complex > peripheral CF1 subcomplex

Genes assigned to this bin (1):
- Lj4g0014307
